Sulfur relay system - Primulina huaijiensis
KEGG pathway phua04122
Organism: Primulina huaijiensis (Eukaryotes > Plants > Eudicots > African violet family)
Projected from a reference pathway through KEGG orthologs, so not all of it need apply to this organism.
Only part of this genome's gene assignments is listed here.
Class: Genetic Information Processing > Folding, sorting and degradation

## Interactions and regulation (reference wiring, genes placed by orthology)
  Key: -> activation, -| inhibition, => induced expression, =| repressed expression, --- binding, -+- dissociation, ..> indirect effect, -/- lost interaction, ... state change.
  140974329 [iscS]/140976251 [iscS] -> 140959066 [TST]/140976823 [TST]
  140959066 [TST]/140976823 [TST] -> 140982986 [MOCS3]
  140968823 [CTU1] -> 140963775 [CTU2]
  140974329 [iscS]/140976251 [iscS] -> 140982986 [MOCS3]

## Genes
  140959066: thiosulfate\/3-mercaptopyruvate sulfurtransferase 1, mitochondrial-like [K01011; EC 2.8.1.1, 2.8.1.2]
  140976823: thiosulfate\/3-mercaptopyruvate sulfurtransferase 1, mitochondrial-like isoform X1 [K01011; EC 2.8.1.1, 2.8.1.2]
  140962784: GTP 3',8-cyclase, mitochondrial-like [K03639; EC 4.1.99.22]
  140974329: cysteine desulfurase, mitochondrial-like [K04487; EC 2.8.1.7]
  140976251: cysteine desulfurase, mitochondrial-like [K04487; EC 2.8.1.7]
  140982986: adenylyltransferase and sulfurtransferase MOCS3 [K11996; EC 2.7.7.80, 2.8.1.11]
  140968823: cytoplasmic tRNA 2-thiolation protein 1 [K14168; EC 2.7.7.-]
  140963775: cytoplasmic tRNA 2-thiolation protein 2 [K14169]
